Protein lipoylation via endogenous pathway in Demequina mangrovi

Class: Protein modification. Proteins placed by automatic annotation (unreviewed entries).

Sub-pathway: protein N(6)-(lipoyl)lysine from octanoyl-[acyl-carrier-protein]
Step 1 of 2: lipoyl(octanoyl) transferase (EC 2.3.1.181). Genes: lipB (SAMN05421637_0376, A0A1H6UEH2)
  octanoyl-[ACP] + L-lysyl-[protein] = N(6)-octanoyl-L-lysyl-[protein] + holo-[ACP] + H(+) [RHEA:17665]
Step 2 of 2: lipoyl synthase (EC 2.8.1.8). Genes: lipA (SAMN05421637_0377, A0A1H6UET3)
  [[Fe-S] cluster scaffold protein carrying a second [4Fe-4S](2+) cluster] + N(6)-octanoyl-L-lysyl-[protein] + 2 oxidized [2Fe-2S]-[ferredoxin] + 2 S-adenosyl-L-methionine + 4 H(+) = [[Fe-S] cluster scaffold protein] + N(6)-[(R)-dihydrolipoyl]-L-lysyl-[protein] + 4 Fe(3+) + 2 hydrogen sulfide + 2 5'-deoxyadenosine + 2 L-methionine + 2 reduced [2Fe-2S]-[ferredoxin] [RHEA:16585]
